IMP biosynthesis via de novo pathway in Bartonella bovis 91-4

Class: Purine metabolism. Proteins placed by automatic annotation (unreviewed entries).

Sub-pathway: IMP from 5-formamido-1-(5-phospho-D-ribosyl)imidazole-4-carboxamide
Step 1 of 1: IMP cyclohydrolase (EC 3.5.4.10); phosphoribosylaminoimidazolecarboxamide formyltransferase (EC 2.1.2.3). Genes: purH (BBbe_12710, N6UJC9)
  IMP + H2O = 5-formamido-1-(5-phospho-D-ribosyl)imidazole-4-carboxamide [RHEA:18445]
  (6R)-10-formyltetrahydrofolate + 5-amino-1-(5-phospho-beta-D-ribosyl)imidazole-4-carboxamide = 5-formamido-1-(5-phospho-D-ribosyl)imidazole-4-carboxamide + (6S)-5,6,7,8-tetrahydrofolate [RHEA:22192]

Sub-pathway: N(1)-(5-phospho-D-ribosyl)glycinamide from 5-phospho-alpha-D-ribose 1-diphosphate
Step 1 of 2: amidophosphoribosyltransferase (EC 2.4.2.14). Genes: purF (BBbe_04520, N6VM88)
  5-phospho-beta-D-ribosylamine + L-glutamate + diphosphate = 5-phospho-alpha-D-ribose 1-diphosphate + L-glutamine + H2O [RHEA:14905]
Step 2 of 2: phosphoribosylamine--glycine ligase (EC 6.3.4.13). Genes: purD (BBbe_03660, N6VFS2)
  5-phospho-beta-D-ribosylamine + glycine + ATP = N(1)-(5-phospho-beta-D-ribosyl)glycinamide + ADP + phosphate + H(+) [RHEA:17453]

Sub-pathway: N(2)-formyl-N(1)-(5-phospho-D-ribosyl)glycinamide from N(1)-(5-phospho-D-ribosyl)glycinamide (10-formyl THF route)
Step 1 of 1: phosphoribosylglycinamide formyltransferase 1 (EC 2.1.2.2). Genes: purN (BBbe_07000, N6VGM7)
  N(1)-(5-phospho-beta-D-ribosyl)glycinamide + (6R)-10-formyltetrahydrofolate = N(2)-formyl-N(1)-(5-phospho-beta-D-ribosyl)glycinamide + (6S)-5,6,7,8-tetrahydrofolate + H(+) [RHEA:15053]

Sub-pathway: 5-amino-1-(5-phospho-D-ribosyl)imidazole from N(2)-formyl-N(1)-(5-phospho-D-ribosyl)glycinamide
Step 1 of 2: phosphoribosylformylglycinamidine synthase (EC 6.3.5.3). Genes: purS (BBbe_07090, N6VF48), purL (BBbe_07110, N6VMY0)
  N(2)-formyl-N(1)-(5-phospho-beta-D-ribosyl)glycinamide + L-glutamine + ATP + H2O = 2-formamido-N(1)-(5-O-phospho-beta-D-ribosyl)acetamidine + L-glutamate + ADP + phosphate + H(+) [RHEA:17129]
Step 1 of 2: phosphoribosylformylglycinamidine synthase (EC 6.3.5.3); glutaminase (EC 3.5.1.2). Genes: purQ (BBbe_07100, N6VGN8)
  N(2)-formyl-N(1)-(5-phospho-beta-D-ribosyl)glycinamide + L-glutamine + ATP + H2O = 2-formamido-N(1)-(5-O-phospho-beta-D-ribosyl)acetamidine + L-glutamate + ADP + phosphate + H(+) [RHEA:17129]
  L-glutamine + H2O = L-glutamate + NH4(+) [RHEA:15889]
Step 2 of 2: phosphoribosylformylglycinamidine cyclo-ligase (EC 6.3.3.1). Genes: purM (BBbe_06990, N6VF33)
  2-formamido-N(1)-(5-O-phospho-beta-D-ribosyl)acetamidine + ATP = 5-amino-1-(5-phospho-beta-D-ribosyl)imidazole + ADP + phosphate + H(+) [RHEA:23032]

Sub-pathway: 5-amino-1-(5-phospho-D-ribosyl)imidazole-4-carboxylate from 5-amino-1-(5-phospho-D-ribosyl)imidazole (N5-CAIR route)
Step 1 of 2: 5-(carboxyamino)imidazole ribonucleotide synthase (EC 6.3.4.18). Genes: purK (BBbe_11500, N6VGL2)
  5-amino-1-(5-phospho-beta-D-ribosyl)imidazole + hydrogencarbonate + ATP = 5-carboxyamino-1-(5-phospho-D-ribosyl)imidazole + ADP + phosphate + 2 H(+) [RHEA:19317]
Step 2 of 2: 5-(carboxyamino)imidazole ribonucleotide mutase (EC 5.4.99.18). Genes: purE (BBbe_11490, N6VAH0)
  5-carboxyamino-1-(5-phospho-D-ribosyl)imidazole + H(+) = 5-amino-1-(5-phospho-D-ribosyl)imidazole-4-carboxylate [RHEA:13193]

Sub-pathway: 5-amino-1-(5-phospho-D-ribosyl)imidazole-4-carboxamide from 5-amino-1-(5-phospho-D-ribosyl)imidazole-4-carboxylate
Step 1 of 2: phosphoribosylaminoimidazolesuccinocarboxamide synthase (EC 6.3.2.6). Genes: purC (BBbe_07080, N6UIV4)
  5-amino-1-(5-phospho-D-ribosyl)imidazole-4-carboxylate + L-aspartate + ATP = (2S)-2-[5-amino-1-(5-phospho-beta-D-ribosyl)imidazole-4-carboxamido]succinate + ADP + phosphate + 2 H(+) [RHEA:22628]
Step 2 of 2: adenylosuccinate lyase (EC 4.3.2.2). Genes: purB (BBbe_07060, N6VMX4)
  N(6)-(1,2-dicarboxyethyl)-AMP = fumarate + AMP [RHEA:16853]
  (2S)-2-[5-amino-1-(5-phospho-beta-D-ribosyl)imidazole-4-carboxamido]succinate = 5-amino-1-(5-phospho-beta-D-ribosyl)imidazole-4-carboxamide + fumarate [RHEA:23920]
